Organism: Quercus lobata
Source: MapMan bin assignment (PLAZA 5.0)

Genes assigned to this bin (1):
- LOC115994464 (LOW protein: PPR containing-like protein)

MapMan bin: RNA processing > organelle machinery > RNA modification > C-to-U RNA editing > PPR-type RNA editing factor activities > RNA editing factor (YS1)
Identifier: 16.11.3.3.4.40
Parent bin: RNA processing > organelle machinery > RNA modification > C-to-U RNA editing > PPR-type RNA editing factor activities
